Pathway: Quorum sensing - Jeotgalibaca dankookensis
KEGG pathway jda02024
Organism: Jeotgalibaca dankookensis (Prokaryotes > Bacteria > Bacilli > Jeotgalibaca)
Projected from a reference pathway through KEGG orthologs, so not all of it need apply to this organism.
Class: Cellular Processes > Cellular community - prokaryotes

Interactions and regulation (reference wiring, genes placed by orthology)
* luxS is linked to R-THMF (relation type not given).

Genes
* luxS (BW727_102048): S-ribosylhomocysteine lyase [K07173; EC 4.4.1.21]
* spuD (BW727_101983): Putrescine-binding periplasmic protein SpuD [K02055]
* ydcV_2 (BW727_101985): Inner membrane ABC transporter permease protein YdcV [K02053]
* potH_2 (BW727_101986): Putrescine transport system permease protein PotH [K02054]
* potA_2 (BW727_101984): Spermidine/putrescine import ATP-binding protein PotA [K02052]
* BW727_100048: hypothetical protein [K01999]
* livH_1 (BW727_100049): High-affinity branched-chain amino acid transport system permease protein LivH [K01997]
* livH_2 (BW727_100050): High-affinity branched-chain amino acid transport system permease protein LivH [K01998]
* lptB (BW727_100051): Lipopolysaccharide export system ATP-binding protein LptB [K01995]
* livF (BW727_100052): High-affinity branched-chain amino acid transport ATP-binding protein LivF [K01996]
* dppE (BW727_101548): Dipeptide-binding protein DppE [K15580]
* dppB_2 (BW727_101547): Dipeptide transport system permease protein DppB [K15581]
* oppC (BW727_101546): Oligopeptide transport system permease protein OppC [K15582]
* oppD_2 (BW727_101545): Oligopeptide transport ATP-binding protein OppD [K15583]
* oppF_2 (BW727_101544): Oligopeptide transport ATP-binding protein OppF [K10823]
* appA (BW727_100563): Oligopeptide-binding protein AppA [K02035]
* BW727_101321: hypothetical protein [K02035]
* gsiC (BW727_100561): Glutathione transport system permease protein GsiC [K02033]
* dppB_1 (BW727_101323): Dipeptide transport system permease protein DppB [K02033]
* BW727_100562: Putative peptide transport permease protein [K02034]
* gsiD (BW727_101322): Glutathione transport system permease protein GsiD [K02034]
* oppD_1 (BW727_100559): Oligopeptide transport ATP-binding protein OppD [K02031]
* gsiA (BW727_101324): Glutathione import ATP-binding protein GsiA [K02031, K02032]
* lacD (BW727_101398): Tagatose 1,6-diphosphate aldolase [K01635; EC 4.1.2.40]
* misCB (BW727_100610): Membrane protein insertase MisCB [K03217]
* misCA (BW727_101846): Membrane protein insertase MisCA [K03217]
* secE (BW727_101761): Protein translocase subunit SecE [K03073]
* secG (BW727_101082): putative protein-export membrane protein SecG [K03075]
* secY (BW727_101447): Protein translocase subunit SecY [K03076]
* BW727_100583: hypothetical protein [K03210]
* BW727_101404: hypothetical protein [K03210]
* secA (BW727_100010): Protein translocase subunit SecA [K03070; EC 7.4.2.8]
* ftsY (BW727_100567): Signal recognition particle receptor FtsY [K03110]
* ffh (BW727_100569): Signal recognition particle protein [K03106; EC 3.6.5.4]
